A KEGG organism pathway
Organism: Andrographis paniculata (Eukaryotes > Plants > Eudicots > Acanthus family)
Derived from the reference map by orthology, which does not show that the pathway is active here.

[Reactions]
- 1-Phosphatidyl-D-myo-inositol => 1-Phosphatidyl-1D-myo-inositol 4-phosphate. ATP + 1-Phosphatidyl-D-myo-inositol <=> ADP + 1-Phosphatidyl-1D-myo-inositol 4-phosphate (R03361, EC 2.7.1.67). Catalysed by phosphatidylinositol 4-kinase A: 127255319, 127262640; phosphatidylinositol 4-kinase B: 127258148.
- 1-Phosphatidyl-1D-myo-inositol 4-phosphate => 1-Phosphatidyl-D-myo-inositol 4,5-bisphosphate. ATP + 1-Phosphatidyl-1D-myo-inositol 4-phosphate <=> ADP + 1-Phosphatidyl-D-myo-inositol 4,5-bisphosphate (R03469, EC 2.7.1.68). Catalysed by 1-phosphatidylinositol-4-phosphate 5-kinase: 127241675, 127246432, 127247002, 127256759, 127257151, 127261162, 127264294, 127265046, 127265168.
- 1-Phosphatidyl-1D-myo-inositol 3-phosphate => 1-Phosphatidyl-D-myo-inositol. 1-Phosphatidyl-1D-myo-inositol 3-phosphate + H2O <=> 1-Phosphatidyl-D-myo-inositol + Orthophosphate (R03363, EC 3.1.3.67). Catalysed by phosphatidylinositol-3,4,5-trisphosphate 3-phosphatase and dual-specificity protein phosphatase PTEN: 127242246, 127253609, 127257899.
- 1-Phosphatidyl-D-myo-inositol => 1-Phosphatidyl-1D-myo-inositol 3-phosphate. ATP + 1-Phosphatidyl-D-myo-inositol <=> ADP + 1-Phosphatidyl-1D-myo-inositol 3-phosphate (R03362, EC 2.7.1.137). Catalysed by phosphatidylinositol 3-kinase: 127266013.
- 1-Phosphatidyl-1D-myo-inositol 3-phosphate => 1-Phosphatidyl-1D-myo-inositol 3,5-bisphosphate. ATP + 1-Phosphatidyl-1D-myo-inositol 3-phosphate <=> ADP + 1-Phosphatidyl-1D-myo-inositol 3,5-bisphosphate (R05802, EC 2.7.1.150). Catalysed by 1-phosphatidylinositol-3-phosphate 5-kinase: 127239845, 127251453, 127254142, 127257554, 127260630, 127261683, 127262864, 127263570, 127264398.
- 1-Phosphatidyl-1D-myo-inositol 3,5-bisphosphate => 1-Phosphatidyl-1D-myo-inositol 5-phosphate. 1-Phosphatidyl-1D-myo-inositol 3,5-bisphosphate + H2O <=> 1-Phosphatidyl-1D-myo-inositol 5-phosphate + Orthophosphate (R10928, EC 3.1.3.95). Catalysed by myotubularin-related protein 1/2: 127241288.
- Phosphatidylinositol-3,4,5-trisphosphate => 1-Phosphatidyl-D-myo-inositol 4,5-bisphosphate. Phosphatidylinositol-3,4,5-trisphosphate + H2O <=> 1-Phosphatidyl-D-myo-inositol 4,5-bisphosphate + Orthophosphate (R04513, EC 3.1.3.67). Catalysed by phosphatidylinositol-3,4,5-trisphosphate 3-phosphatase and dual-specificity protein phosphatase PTEN: 127242246, 127253609, 127257899.
- 1-Phosphatidyl-1D-myo-inositol 4-phosphate => 1-Phosphatidyl-D-myo-inositol. 1-Phosphatidyl-1D-myo-inositol 4-phosphate + H2O <=> 1-Phosphatidyl-D-myo-inositol + Orthophosphate (R11680, EC 3.1.3.-). Catalysed by phosphatidylinositol 4-phosphatase: 127242138, 127251828, 127258339.
- 1-Phosphatidyl-D-myo-inositol => 1-Phosphatidyl-1D-myo-inositol 5-phosphate. ATP + 1-Phosphatidyl-D-myo-inositol <=> ADP + 1-Phosphatidyl-1D-myo-inositol 5-phosphate (R10951, EC 2.7.1.150). Catalysed by 1-phosphatidylinositol-3-phosphate 5-kinase: 127239845, 127251453, 127254142, 127257554, 127260630, 127261683, 127262864, 127263570, 127264398.

[Other genes on the map]
- 127248736: phosphoinositide phospholipase

This pathway is Phosphatidylinositol signaling system - Andrographis paniculata.
KEGG pathway apan04070
Class: Environmental Information Processing > Signal transduction
